Organism: Arabidopsis lyrata
Source: AlyrataCyc enzyme list, placed on PMN pathways by enzyme name (computationally predicted pathway/genome database)

Reactions in order:
1. spermine + dioxygen + H2O => spermidine + 3-aminopropanal + hydrogen peroxide (EC 1.5.3.17, 1.5.3.16)
   enzyme: spermine oxidase, encoded by AL7G38730, AL7G22590, AL3G25720, AL3G21720, AL2G23210, AL2G12940, AL5G40930, AL4G41660, AL6G24310
2. spermidine + dioxygen + H2O => putrescine + 3-aminopropanal + hydrogen peroxide (EC 1.5.3.17)
   enzyme: spermidine oxidase, encoded by AL7G38730, AL7G22590, AL3G25720, AL3G21720, AL2G23210, AL2G12940, AL5G40930, AL4G41660, AL6G24310

Genes (9): AL7G38730, AL7G22590, AL3G25720, AL3G21720, AL2G23210, AL2G12940, AL5G40930, AL4G41660, AL6G24310

This is the pathway spermine and spermidine degradation III

Identifier: PWY-6441
Synonyms: polyamine degradation III
Pathway class: Spermine and Spermidine Degradation
Evidence in the reference record: computational

Summary (from the reference record of this pathway):
General Background Polyamines are widespread in both prokaryotes and eukaryotes, with spermine, spermidine, and putrescine being the most abundant ones. Polyamines play important roles in cell growth and differentiation, in responses to abiotic stress such as potassium deficiency, osmotic shock, drought and salt stress, and in plant-pathogen interactions. In plants, polyamines can be degraded via two routes, the so-called terminal catabolic pathway and the back-conversion pathway. In both cases, H2O2 was produced as a by-product. In the terminal catabolic pathway, plant apoplastic polyamine oxidases (PAOs) oxidize spermine and spermidine to 1,3-diaminopropane, H2O2 and the corresponding aminoaldehydes. These compounds cannot be converted directly to other polyamines. Therefore, this route is referred to as the terminal catabolic pathway [PMID 16406305]. In the back-conversion pathway, polyamines are interconverted. The peroxisome-localized PAOs oxidize spermine to spermidine, and consequently oxidize spermidine to putrescine [PMID 18583528]. Putrescine can be further degraded by putrescine oxidase (see putrescine degradation IV). About This Pathway In the back-conversion pathway, unlike in mammals where acetyl-derivatives of spermine and spemidine are the best substrates of PAOs, the plant PAOs characterized so far act much better on spermine and/or spermidine than their acetyl-derivatives [PMID 18583528, 18703589, 16778015].
